L-proline degradation into L-glutamate in Aspergillus piperis CBS 112811

Class: Amino-acid degradation. Proteins placed by automatic annotation (unreviewed entries).

Sub-pathway: L-glutamate from L-proline
Step 2 of 2: L-glutamate gamma-semialdehyde dehydrogenase (EC 1.2.1.88). Genes: BO85DRAFT_440642 (A0A8G1QYN9), BO85DRAFT_467825 (A0A8G1R309), BO85DRAFT_467356 (A0A8G1R6L5), BO85DRAFT_9594 (A0A8G1REB3)
  L-glutamate 5-semialdehyde + NAD(+) + H2O = L-glutamate + NADH + 2 H(+) [RHEA:30235]
